Organism: Trifolium pratense
Source: MapMan bin assignment (PLAZA 5.0)

Genes assigned to this bin (3):
- TPR.G18102
- TPR.G3527
- TPR.G38910

MapMan bin: Phytohormone action > abscisic acid > perception and signalling > receptor activities > cytoplasm-localized receptor complex > regulatory phosphatase component
Identifier: 11.1.2.1.1.2
Parent bin: Phytohormone action > abscisic acid > perception and signalling > receptor activities > cytoplasm-localized receptor complex
